AMP biosynthesis via salvage pathway in Jeotgalibacillus salarius

Class: Purine metabolism. Proteins placed by automatic annotation (unreviewed entries).

Sub-pathway: AMP from ADP
Step 1 of 1: adenylate kinase (EC 2.7.4.3). Genes: adk (E2626_15250, A0A4Y8L784)
  AMP + ATP = 2 ADP [RHEA:12973]

Sub-pathway: AMP from adenine
Step 1 of 1: adenine phosphoribosyltransferase (EC 2.4.2.7). Genes: apt (E2626_10350, A0A4Y8LHF4)
  AMP + diphosphate = 5-phospho-alpha-D-ribose 1-diphosphate + adenine [RHEA:16609]
